L-proline biosynthesis in Noviluteimonas gilva

Class: Amino-acid biosynthesis. Proteins placed by automatic annotation (unreviewed entries).

Sub-pathway: L-proline from L-glutamate 5-semialdehyde
Step 1 of 1: pyrroline-5-carboxylate reductase (EC 1.5.1.2). Genes: proC (GN331_15660, A0A7C9LJF7)
  L-proline + NAD(+) = (S)-1-pyrroline-5-carboxylate + NADH + 2 H(+) [RHEA:14105]
  L-proline + NADP(+) = (S)-1-pyrroline-5-carboxylate + NADPH + 2 H(+) [RHEA:14109]
